Secondary metabolism > phenolics > flavonoid biosynthesis
Elaeis guineensis, MapMan bin assignment (PLAZA 5.0)

Identifier: 9.2.2
Parent bin: Secondary metabolism > phenolics
Child terms with annotated genes: Secondary metabolism > phenolics > flavonoid biosynthesis > polyketide/acetate pathway (7); Secondary metabolism > phenolics > flavonoid biosynthesis > anthocyanidins (3); Secondary metabolism > phenolics > flavonoid biosynthesis > chalcones (14); Secondary metabolism > phenolics > flavonoid biosynthesis > flavanones (3); Secondary metabolism > phenolics > flavonoid biosynthesis > flavonol glycosides (7); Secondary metabolism > phenolics > flavonoid biosynthesis > aurones (6)

Secondary metabolism > phenolics > flavonoid biosynthesis > polyketide/acetate pathway (7):
p5.00_sc00054_p0048 p5.00_sc00060_p0050 p5.00_sc00254_p0015 p5.00_sc00017_p0241 p5.00_sc00140_p0038 p5.00_sc00134_p0008 p5.00_sc00150_p0004

Secondary metabolism > phenolics > flavonoid biosynthesis > anthocyanidins (3):
p5.00_sc00058_p0105, p5.00_sc00318_p0006, p5.00_sc01479_p0001

Secondary metabolism > phenolics > flavonoid biosynthesis > chalcones (14):
p5.00_sc00177_p0002, p5.00_sc04523_p0001, p5.00_sc01627_p0001, p5.00_sc00008_p0109, p5.00_sc00581_p0001, p5.00_sc05048_p0001, p5.00_sc00065_p0028, p5.00_sc00457_p0001, p5.00_sc00001_p0569, p5.00_sc00581_p0003, p5.00_sc00001_p0566, p5.00_sc00046_p0039, p5.00_sc00581_p0002, p5.00_sc00076_p0122

Secondary metabolism > phenolics > flavonoid biosynthesis > flavanones (3):
p5.00_sc02265_p0001, p5.00_sc00003_p0310, p5.00_sc00015_p0043

Secondary metabolism > phenolics > flavonoid biosynthesis > flavonol glycosides (7):
- p5.00_sc00005_p0191
- p5.00_sc00042_p0062
- p5.00_sc00111_p0020
- p5.00_sc00111_p0026
- p5.00_sc00111_p0027
- p5.00_sc00232_p0018
- p5.00_sc00240_p0001

Secondary metabolism > phenolics > flavonoid biosynthesis > aurones (6):
p5.00_sc00052_p0001, p5.00_sc00102_p0003, p5.00_sc02648_p0002, p5.00_sc02783_p0001, p5.00_sc11175_p0001, p5.00_sc11267_p0001
